A KEGG organism pathway
Organism: Rhodococcus jostii (Prokaryotes > Bacteria > Actinomycetota > Rhodococcus)
Projected from a reference pathway through KEGG orthologs, so not all of it need apply to this organism.

[Reaction sequence 1]
1) Propanoyl-CoA => (S)-Methylmalonyl-CoA. ATP + Propanoyl-CoA + HCO3- <=> ADP + Orthophosphate + (S)-Methylmalonyl-CoA (R01859, EC 6.4.1.3). Catalysed by acetyl-CoA/propionyl-CoA/long-chain acyl-CoA carboxylase, biotin carboxylase, biotin carboxyl carrier protein: RHA1_ro03742, RHA1_ro08921, RHA1_ro06282; acetyl-CoA/propionyl-CoA carboxylase carboxyl transferase subunit: pccB1 (RHA1_ro01202); propionyl-CoA/long-chain acyl-CoA carboxylase carboxyl transferase subunit: RHA1_ro06292, RHA1_ro03744, pccB2 (RHA1_ro08919); acyl-CoA carboxylase epsilon subunit: RHA1_ro06291.
2) (S)-Methylmalonyl-CoA <=> (R)-Methylmalonyl-CoA. (R)-Methylmalonyl-CoA <=> (S)-Methylmalonyl-CoA (R02765, EC 5.1.99.1). Catalysed by methylmalonyl-CoA/ethylmalonyl-CoA epimerase: RHA1_ro01456.
3) (R)-Methylmalonyl-CoA <=> Succinyl-CoA (R00833, EC 5.4.99.2). Catalysed by methylmalonyl-CoA mutase: mutB (RHA1_ro07234), mutA (RHA1_ro07233).

[Further reactions]
- Propanoyl-CoA <=> Propenoyl-CoA. Propanoyl-CoA + Oxygen <=> Propenoyl-CoA + Hydrogen peroxide (R12356, EC 1.3.3.6). Catalysed by acyl-CoA oxidase: RHA1_ro02047.
- Propenoyl-CoA <=> 3-Hydroxypropionyl-CoA. 3-Hydroxypropionyl-CoA <=> Propenoyl-CoA + H2O (R03045, EC 4.2.1.17). Catalysed by enoyl-CoA hydratase: RHA1_ro07071, RHA1_ro01538, RHA1_ro09031, RHA1_ro04094, RHA1_ro06453; 3-hydroxyacyl-CoA dehydrogenase / enoyl-CoA hydratase / 3-hydroxybutyryl-CoA epimerase: fadB1 (RHA1_ro04205), fadB2 (RHA1_ro06116).
- 3-Oxopropanoate => Acetyl-CoA. 3-Oxopropanoate + CoA + NAD+ <=> Acetyl-CoA + CO2 + NADH + H+ (R00705, EC 1.2.1.18, 1.2.1.27). Catalysed by malonate-semialdehyde dehydrogenase (acetylating) / methylmalonate-semialdehyde dehydrogenase: mmsA3 (RHA1_ro04468), mmsA2 (RHA1_ro01542), RHA1_ro10225, mmsA1 (RHA1_ro01357), RHA1_ro04548.
- 3-Oxopropanoate => Acetyl-CoA. 3-Oxopropanoate + CoA + NADP+ <=> Acetyl-CoA + CO2 + NADPH + H+ (R00706, EC 1.2.1.18). Catalysed by malonate-semialdehyde dehydrogenase (acetylating) / methylmalonate-semialdehyde dehydrogenase: mmsA3, mmsA2, RHA1_ro10225, mmsA1, RHA1_ro04548.
- Propanoyl-CoA <=> Propionyladenylate. Propionyladenylate + CoA <=> AMP + Propanoyl-CoA (R00926, EC 6.2.1.1, 6.2.1.17). Catalysed by acetyl-CoA synthetase: RHA1_ro02673, acsA1 (RHA1_ro01619), RHA1_ro10183, acsA3 (RHA1_ro08877), RHA1_ro11190, acsA2 (RHA1_ro04332), RHA1_ro08189, RHA1_ro06598; propionyl-CoA synthetase: RHA1_ro05006, RHA1_ro08923.
- Propionyladenylate <=> Propanoate. ATP + Propanoate <=> Diphosphate + Propionyladenylate (R01354, EC 6.2.1.1, 6.2.1.17). Catalysed by acetyl-CoA synthetase: RHA1_ro02673, acsA1, RHA1_ro10183, acsA3, RHA1_ro11190, acsA2, RHA1_ro08189, RHA1_ro06598; propionyl-CoA synthetase: RHA1_ro05006, RHA1_ro08923.
- Propanoyl phosphate <=> Propanoyl-CoA. Propanoyl-CoA + Orthophosphate <=> Propanoyl phosphate + CoA (R00921, EC 2.3.1.8). Catalysed by phosphate acetyltransferase: pta (RHA1_ro02197).
- Thiamin diphosphate + 2-Oxobutanoate => 2-(alpha-Hydroxypropyl)thiamine diphosphate. 2-Oxobutanoate + Thiamin diphosphate <=> 2-(alpha-Hydroxypropyl)thiamine diphosphate + CO2 (R10996, EC 1.2.4.4). Catalysed by 2-oxoisovalerate dehydrogenase E1 component subunit alpha: pdhA2 (RHA1_ro03321), pdhA3 (RHA1_ro03380), pdhA1 (RHA1_ro01576); 2-oxoisovalerate dehydrogenase E1 component subunit beta: RHA1_ro01577, pdhB1 (RHA1_ro03320), pdhB2 (RHA1_ro03379); 2-oxoisovalerate dehydrogenase E1 component: RHA1_ro03301.
- 2-(alpha-Hydroxypropyl)thiamine diphosphate + Enzyme N6-(lipoyl)lysine <=> Enzyme N6-(S-propyldihydrolipoyl)lysine + Thiamin diphosphate (R10997, EC 1.2.4.4). Catalysed by 2-oxoisovalerate dehydrogenase E1 component subunit alpha: pdhA2, pdhA3, pdhA1; 2-oxoisovalerate dehydrogenase E1 component subunit beta: RHA1_ro01577, pdhB1, pdhB2; 2-oxoisovalerate dehydrogenase E1 component: RHA1_ro03301.
- Enzyme N6-(S-propyldihydrolipoyl)lysine => Enzyme N6-(dihydrolipoyl)lysine + Propanoyl-CoA. Propanoyl-CoA + Enzyme N6-(dihydrolipoyl)lysine <=> CoA + Enzyme N6-(S-propyldihydrolipoyl)lysine (R10998, EC 2.3.1.168). Catalysed by 2-oxoisovalerate dehydrogenase E2 component (dihydrolipoyl transacylase): RHA1_ro03378, pdhC (RHA1_ro03319), RHA1_ro01578.
- Enzyme N6-(dihydrolipoyl)lysine => Enzyme N6-(lipoyl)lysine. Enzyme N6-(dihydrolipoyl)lysine + NAD+ <=> Enzyme N6-(lipoyl)lysine + NADH + H+ (R07618, EC 1.8.1.4). Catalysed by dihydrolipoyl dehydrogenase: dldH1 (RHA1_ro02140), lpdA (RHA1_ro11024), dldH2 (RHA1_ro02927), dldH4 (RHA1_ro03377), dldH3 (RHA1_ro03318).
- Propanoate <=> Propanoyl phosphate. ATP + Propanoate <=> ADP + Propanoyl phosphate (R01353, EC 2.7.2.1). Catalysed by acetate kinase: askA (RHA1_ro02196).
- Propenoyl-CoA => Propanoyl-CoA. Propanoyl-CoA + NADP+ <=> Propenoyl-CoA + NADPH + H+ (R00919, EC 1.3.1.-). Catalysed by acrylyl-CoA reductase (NADPH): RHA1_ro02783.
- beta-Alanine <=> 3-Oxopropanoate. beta-Alanine + 2-Oxoglutarate <=> 3-Oxopropanoate + L-Glutamate (R00908, EC 2.6.1.19). Catalysed by 4-aminobutyrate aminotransferase: gabT2 (RHA1_ro04544), gabT4 (RHA1_ro08787), RHA1_ro08620; 4-aminobutyrate aminotransferase / (S)-3-amino-2-methylpropionate transaminase / 5-aminovalerate transaminase: gabT3 (RHA1_ro05598).
- Acetyl-CoA => Malonyl-CoA. ATP + Acetyl-CoA + HCO3- <=> ADP + Orthophosphate + Malonyl-CoA (R00742, EC 6.4.1.2). Catalysed by acetyl-CoA carboxylase, biotin carboxylase subunit: accC2 (RHA1_ro10399); acetyl-CoA/propionyl-CoA/long-chain acyl-CoA carboxylase, biotin carboxylase, biotin carboxyl carrier protein: RHA1_ro03742, RHA1_ro08921, RHA1_ro06282; acetyl-CoA/propionyl-CoA carboxylase carboxyl transferase subunit: pccB1.
- (S)-Methylmalonate semialdehyde => Propanoyl-CoA. (S)-Methylmalonate semialdehyde + CoA + NAD+ <=> Propanoyl-CoA + CO2 + NADH + H+ (R00935, EC 1.2.1.27). Catalysed by malonate-semialdehyde dehydrogenase (acetylating) / methylmalonate-semialdehyde dehydrogenase: mmsA3, mmsA2, RHA1_ro10225, mmsA1, RHA1_ro04548.
- Succinate <=> Succinyl-CoA. ATP + Succinate + CoA <=> ADP + Orthophosphate + Succinyl-CoA (R00405, EC 6.2.1.5). Catalysed by succinyl-CoA synthetase alpha subunit: sucD (RHA1_ro05574); succinyl-CoA synthetase beta subunit: sucC (RHA1_ro05573).

[Compounds on the reference map, across all species]
Acetyl-CoA; Succinate; Thiamin diphosphate; Malonyl-CoA; Succinyl-CoA; beta-Alanine; Propanoyl-CoA; 2-Oxobutanoate; Glycerone phosphate; Propanoate; (S)-Lactate; 3-Oxopropanoate; (S)-Lactaldehyde; Propanal; Acrylic acid; Methylglyoxal; Propane-1,2-diol; (S)-Methylmalonyl-CoA; Propynoate; Lactoyl-CoA; Propenoyl-CoA; 3-Hydroxypropanoate; (R)-Methylmalonyl-CoA; Methylmalonate; 2-Methylcitrate; beta-Alanyl-CoA; Propanoyl phosphate; (Z)-But-2-ene-1,2,3-tricarboxylate; (2S,3R)-3-Hydroxybutane-1,2,3-tricarboxylate; Hydroxyacetone; 3-Hydroxypropionyl-CoA; Propane-1-ol; Propionyladenylate; 2-Hydroxybutanoic acid; 3-Oxopropionyl-CoA; (S)-Methylmalonate semialdehyde; Enzyme N6-(lipoyl)lysine; Enzyme N6-(dihydrolipoyl)lysine; 2-(alpha-Hydroxypropyl)thiamine diphosphate; Enzyme N6-(S-propyldihydrolipoyl)lysine; 2-Methyl-trans-aconitate

The pathway described above: Propanoate metabolism - Rhodococcus jostii
KEGG pathway rha00640
Class: Metabolism > Carbohydrate metabolism

[Modules complete in this genome]
- Propanoyl-CoA metabolism, propanoyl-CoA => succinyl-CoA (M00741)

[Related pathways]
- Glycolysis / Gluconeogenesis; Citrate cycle (TCA cycle); Glycine, serine and threonine metabolism; Cysteine and methionine metabolism; Valine, leucine and isoleucine degradation; beta-Alanine metabolism; Pyruvate metabolism; C5-Branched dibasic acid metabolism; Pantothenate and CoA biosynthesis
